A KEGG organism pathway
Organism: Pseudomonas paraeruginosa PA7 (Prokaryotes > Bacteria > other Gammaproteobacteria > Pseudomonas)
Projected from a reference pathway through KEGG orthologs, so not all of it need apply to this organism.

## Reactions
Chorismate <=> Isochorismate (R01717, EC 5.4.4.2). Catalysed by salicylate biosynthesis isochorismate synthase: pchA (PSPA7_0869).
2,3-Dihydroxybenzoate => Enterochelin. 6 ATP + 3 2,3-Dihydroxybenzoate + 3 L-Serine <=> Enterochelin + 6 AMP + 6 Diphosphate (R07644, EC 6.3.2.14). Catalysed by enterobactin synthetase component D / holo-[acyl-carrier protein] synthase: PSPA7_4215.
Isochorismate => Salicylate. Isochorismate <=> Salicylate + Pyruvate (R06602, EC 4.2.99.21). Catalysed by isochorismate pyruvate lyase: pchB (PSPA7_0870).

## Other genes on the map
/: holo-[acyl-carrier protein] synthase [EC:6.3.2.14 2.7.8.7]
pchD (PSPA7_0872): pyochelin biosynthesis protein PchD [K12238; EC 6.2.1.61]
pchE (PSPA7_0874): dihydroaeruginoic acid synthetase [K12239; EC 6.2.1.69]
pchF (PSPA7_0875): pyochelin synthetase [K12240; EC 6.2.1.69]
PSPA7_0876: hypothetical protein [K12241]

Name of this pathway: Biosynthesis of siderophore group nonribosomal peptides - Pseudomonas paraeruginosa PA7
KEGG pathway pap01053
Class: Metabolism > Metabolism of terpenoids and polyketides
